One subsystem of EMBL GEMs Prochlorococcus marinus subsp marinus str CCMP1375 CCMP1375 SS120, a genome-scale metabolic model of Prochlorococcus marinus subsp marinus str CCMP1375 CCMP1375 SS120: 15 reactions and 9 genes.
The model file names no subsystems; reactions are grouped by the subsystem or pathway that their identifiers have in BiGG, VMH, KEGG or MetaCyc, so a group may be only a fragment of its pathway.

- S-Adenosyl-L-homocysteine + H2O <=> Adenosine + L-Homocysteine in the cytosol. Adenosylhomocysteinase (EC 3.3.1.1), encoded by NP_876177.1.
- 5-Methyltetrahydrofolate + L-Homocysteine => H+ + L-Methionine + 5,6,7,8-Tetrahydrofolate in the cytosol. Methionine synthase (EC 2.1.1.13), encoded by NP_875351.1.
- ATP + H2O + L-Methionine => S-Adenosyl-L-methionine + Phosphate + Diphosphate in the cytosol. Methionine adenosyltransferase (EC 2.5.1.6), encoded by NP_874743.1.
- H2O + L-Methionine => 2-Oxobutanoate + Ammonium + Methanethiol in the cytosol. Methionine g lyase (EC 4.4.1.11), encoded by NP_876222.1.
- Hydrogen peroxide + L-Methionine => H2O + L-methionine-R-sulfoxide in the cytosol. Methionine oxidation 2 (spontaneous), spontaneous (no gene).
- L-methionine-R-sulfoxide + Reduced thioredoxin => H2O + L-Methionine + Oxidized thioredoxin in the cytosol. L-methionine-R-sulfoxide reductase (EC 1.8.4.14), encoded by NP_874409.1.
- Acetyl-CoA + L-Homoserine <=> CoA + O Acetyl L homoserine in the cytosol. Homoserine O trans acetylase (EC 2.3.1.31), encoded by NP_875192.1 or NP_875193.1.
- Hydrogen sulfide + O Acetyl L homoserine => Acetate + H+ + L-Homocysteine in the cytosol. O acetylhomoserine  thiol  lyase (EC 2.5.1.49), encoded by NP_874799.1 or NP_875192.1.
- L-Cysteine + O Acetyl L homoserine => Acetate + L-Cystathionine + H+ in the cytosol. Metb1 (EC 2.5.1.48), encoded by NP_874798.1 or NP_874799.1.
- L-Cystathionine + H2O => 2-Oxobutanoate + L-Cysteine + Ammonium in the cytosol. Cystathionine g lyase (EC 4.4.1.1), encoded by NP_874799.1.
- L-Cysteine + O-Succinyl-L-homoserine => L-Cystathionine + H+ + Succinate in the cytosol. O-succinylhomoserine lyase (L-cysteine) (EC 2.5.1.48), encoded by NP_874799.1.
- L-Cystathionine + H2O => L-Homocysteine + Ammonium + Pyruvate in the cytosol. Cystathionine b-lyase (EC 4.4.1.8), encoded by NP_875192.1.
- L-Homoserine + Succinyl-CoA => CoA + O-Succinyl-L-homoserine in the cytosol. Homoserine O-succinyltransferase (EC 2.3.1.46), encoded by NP_875193.1.
- Hydrogen sulfide + O-Succinyl-L-homoserine => H+ + L-Homocysteine + Succinate in the cytosol. O-succinylhomoserine lyase (H2S) (EC 2.5.1.48), encoded by NP_874799.1 or NP_875192.1.
- H2O + O-Succinyl-L-homoserine => 2-Oxobutanoate + H+ + Ammonium + Succinate in the cytosol. O succinylhomoserine lyase  elimination   reversible (EC 4.2.99.9), encoded by NP_874798.1 or NP_874799.1.

Genes: NP_876177.1, NP_874799.1, NP_875192.1, NP_875193.1, NP_874743.1, NP_874798.1, NP_876222.1, NP_875351.1, NP_874409.1

Subsystem: Methionine Metabolism